Organism: Candidatus Vecturithrix granuli. Proteins placed by automatic annotation (unreviewed entries).

Sub-pathway: protein N(6)-(lipoyl)lysine from octanoyl-[acyl-carrier-protein]
Step 1 of 2: lipoyl(octanoyl) transferase (EC 2.3.1.181). Genes: lipB (U27_04412, A0A081BYP0)
  octanoyl-[ACP] + L-lysyl-[protein] = N(6)-octanoyl-L-lysyl-[protein] + holo-[ACP] + H(+) [RHEA:17665]
Step 2 of 2: lipoyl synthase (EC 2.8.1.8). Genes: lipA (U27_04414, A0A081BYP2)
  [[Fe-S] cluster scaffold protein carrying a second [4Fe-4S](2+) cluster] + N(6)-octanoyl-L-lysyl-[protein] + 2 oxidized [2Fe-2S]-[ferredoxin] + 2 S-adenosyl-L-methionine + 4 H(+) = [[Fe-S] cluster scaffold protein] + N(6)-[(R)-dihydrolipoyl]-L-lysyl-[protein] + 4 Fe(3+) + 2 hydrogen sulfide + 2 5'-deoxyadenosine + 2 L-methionine + 2 reduced [2Fe-2S]-[ferredoxin] [RHEA:16585]

Pathway: protein lipoylation via endogenous pathway (protein modification) in Candidatus Vecturithrix granuli.
